EMBL GEMs Halobacillus karajensis DSM 14948, a genome-scale metabolic model of Halobacillus karajensis DSM 14948: subsystems with one or two reactions
The model file names no subsystems; reactions are grouped by the subsystem or pathway that their identifiers have in BiGG, VMH, KEGG or MetaCyc, so a group may be only a fragment of its pathway.

Glycolysis
1. Dehydrogluconokinase (2DHGLCK), EC 2.7.1.13
   ATP + 2 H+ + 2-Dehydro-D-gluconate → ADP + 6-Phospho-2-dehydro-D-gluconate  (cytosol)
   Genes: WP_035507166.1
2. Phosphogluconate 2 dehydrogenase (PGLCNDH), EC 1.1.1.43
   NADPH + 6-Phospho-2-dehydro-D-gluconate ⇌ 6-Phospho-D-gluconate + 2 H+ + NADP+  (cytosol)
   Genes: WP_074733027.1

Ubiquinone and other terpenoid-quinone biosynthesis
1. 2 succinyl 6 hydroxy 2 4 cyclohexadiene 1 carboxylate synthase (2S6HCCi), EC 2.2.1.9, 2.5.1.64, 4.1.1.71
   2-Oxoglutarate + H+ + Isochorismate → 2-Succinyl-6-hydroxy-2,4-cyclohexadiene-1-carboxylate + CO2 + Pyruvate  (cytosol)
   Genes: WP_035511375.1

Benzoate degradation
1. 3-oxoadipyl-CoA thiolase (3OXCOAT), EC 2.3.1.174
   CoA + 3-Oxoadipyl-CoA → Acetyl-CoA + Succinyl-CoA  (cytosol)
   Genes: WP_074733049.1 or WP_074733290.1

Urea cycle and metabolism of amino groups
1. 4-Aminobutyraldehyde:NAD+ oxidoreductase (4ABUTD), EC 1.2.1.3
   4-Aminobutanal + H2O + NADP+ → 4-Aminobutanoate + 2 H+ + NADPH  (cytosol)
   Genes: WP_035506937.1

Carbohydrate Metabolism
1. Acetolactate decarboxylase (ACLDC), EC 4.1.1.5
   (S)-2-Acetolactate + H+ → CO2 + R Acetoin  (cytosol)

Vitamins & Cofactor Biosynthesis
1. [acyl-carrier-protein] phosphodiesterase (ACPpds), EC 3.1.4.14
   Acyl carrier protein + H2O → Apoprotein + H+ + Pantetheine 4'-phosphate  (cytosol)
   Genes: WP_035510322.1

Propanoate metabolism
1. Acetyl-CoA synthase (propionate) (ACS2), EC 6.2.1.17
   ATP + CoA + Propionate (n-C3:0) → AMP + Propanoyl-CoA + Diphosphate  (cytosol)
   Genes: WP_035505079.1 or WP_035507393.1
2. Propionyl-CoA carboxylase (PPCOAC), EC 6.4.1.3
   ATP + Bicarbonate + Propanoyl-CoA → ADP + H+ + (S)-Methylmalonyl-CoA + Phosphate  (cytosol)
   Genes: WP_035505081.1 or WP_074733541.1 or (WP_035505087.1 and WP_074733541.1)

Alternate Carbon, Butanediol Metabolism
1. Acetoin dehydrogenase (ACTD2)
   CoA + NAD+ + R Acetoin → Acetaldehyde + Acetyl-CoA + H+ + NADH  (cytosol)
   Genes: (WP_074735971.1 and WP_074735973.1 and WP_074735976.1) or (WP_035509493.1 and WP_035509742.1 and WP_035518850.1 and WP_074733405.1)

Pyruvate Met
1. Acylphosphatase (2) (ACYP_2), EC 3.6.1.7
   Acetyl phosphate + H2O → Acetate + H+ + Phosphate  (cytosol)
   Genes: WP_035505034.1

Nucleotides
1. Adenylate kinase (d form) (ADKd)
   DAMP + DATP ⇌ 2 DADP  (cytosol)
   Genes: WP_035511659.1
2. Sulfate adenylyltransferase (SADT), EC 2.7.7.4
   ATP + H+ + Sulfate → Adenosine 5'-phosphosulfate + Diphosphate  (cytosol)
   Genes: WP_035505427.1

Coenzymes and prosthetic groups
1. 4 amino 5 hydroxymethyl 2 methylpyrimidine synthetase (AHMMPS_1)
   5-amino-1-(5-phospho-D-ribosyl)imidazole + H2O → 4-Amino-5-hydroxymethyl-2-methylpyrimidine + Glycolaldehyde + 0.5 O2 + Phosphate  (cytosol)
   Genes: WP_035509415.1
2. Biotin synthase (BTS_1), EC 2.8.1.6
   Dethiobiotin + 2 Sulfur → Biotin + H+ + Hydrogen sulfide  (cytosol)
   Genes: WP_035509481.1

Purine metabolism (De novo)
1. Phosphoribosylaminoimidazole carboxylase  ATP dependent (AIRC1)
   5-amino-1-(5-phospho-D-ribosyl)imidazole + ATP + CO2 + H2O → 5-amino-1-(5-phospho-D-ribosyl)imidazole-4-carboxylate + ADP + 2 H+ + Phosphate  (cytosol)
   Genes: WP_035508322.1 and WP_074734810.1

Stickland Reaction
1. D-alanine transaminase (ALATA_D), EC 2.6.1.21
   2-Oxoglutarate + D-Alanine ⇌ D-Glutamate + Pyruvate  (cytosol)
   Genes: WP_035509982.1

Redox Metabolism
1. Peroxidase (multiple substrates) (PRDX), EC 1.11.1.7
   Hydrogen peroxide + Methanol → Formaldehyde + 2 H2O  (cytosol)
   Genes: WP_074734866.1
2. Aldehyde dehydrogenase  formaldehyde  NAD (ALDD1), EC 1.2.1.46
   Formaldehyde + H2O + NAD+ → Formate + 2 H+ + NADH  (cytosol)
   Genes: WP_035505048.1 or WP_035507619.1 or WP_035511254.1

Phenylalanine, tyrosine and tryptophan biosynthesis
1. Anthranilate synthase 2 (ANS2), EC 4.1.3.27
   Chorismate + Ammonium → Anthranilate + H+ + H2O + Pyruvate  (cytosol)
   Genes: WP_035506946.1 and WP_074734197.1

ATP-driven transport
1. L-arginine transport via ABC system (ARGabc), EC 3.6.3.21
   ATP [cytosol] + H2O [cytosol] + L-Arginine [extracellular space] → ADP [cytosol] + L-Arginine [cytosol] + H+ [cytosol] + Phosphate [cytosol]
   Genes: WP_035509457.1 and WP_035509816.1 and WP_074733035.1

Alternate Carbon and Nitrogen source, Amines and Polyamines Metabolism
1. Betaine-aldehyde dehydrogenase (BETALDHy), EC 1.2.1.8
   Betaine aldehyde + H2O + NADP+ → Glycine betaine + 2 H+ + NADPH  (cytosol)
   Genes: WP_035507619.1 or WP_074735299.1
2. CHOLINE-SULFATASE-RXN (CHOLSH), EC 3.1.6.6
   H2O + Choline sulfate → Choline + H+ + Sulfate  (cytosol)
   Genes: WP_035509099.1

Other Amino Acid Metabolism
1. Choline dehydrogenase (CHOLD), EC 1.1.1.1
   Choline + NAD+ → Betaine aldehyde + H+ + NADH  (cytosol)
   Genes: WP_035508148.1
2. D amino acid oxidase (DALAOX), EC 1.4.3.3
   D-Alanine + H2O + O2 → Hydrogen peroxide + Ammonium + Pyruvate  (cytosol)
   Genes: WP_081866953.1

Other function
1. Choline dehydrogenase  FAD dependent (CHOLD2), EC 1.1.99.1
   Choline + FAD → Betaine aldehyde + FADH2  (cytosol)
   Genes: WP_074734673.1

Secondary transporters
1. 2-dehydro-3-deoxy-D-gluconate transport via proton symport, reversible (DDGLCNt2r)
   2-Dehydro-3-deoxy-D-gluconate [extracellular space] + H+ [extracellular space] ⇌ 2-Dehydro-3-deoxy-D-gluconate [cytosol] + H+ [cytosol]
   Genes: WP_035518863.1
2. D sorbitol transport in via proton symport (SBTt2)
   H+ [extracellular space] + D-Sorbitol [extracellular space] → H+ [cytosol] + D-Sorbitol [cytosol]

Folate biosynthesis
1. Dihydroneopterin aldolase (DHNPA_1)
   Dihydroneopterin → Glycolaldehyde + 2 Amino 4 hydroxy 6 hydroxymethyl 7 8 dihydropteridine  (cytosol)
   Genes: WP_074736300.1
2. Dihydropteroate synthase (DHPS)
   4-Aminobenzoate + 2 Amino 4 hydroxy 6 hydroxymethyl 7 8 dihydropteridine → Dihydropteroate + H2O  (cytosol)
   Genes: WP_074736302.1

Riboflavin metabolism
1. GTP cyclohydrolase II (GTPCII)
   GTP + 3 H2O → Formate + 2 H+ + Diphosphate + 2 5 Diamino 6 hydroxy 4 5 phosphoribosylamino pyrimidine  (cytosol)
   Genes: WP_035506798.1
2. Diaminohydroxyphosphoribosylaminopyrimidine deaminase (DHPPDA)
   H+ + H2O + 2 5 Diamino 6 hydroxy 4 5 phosphoribosylamino pyrimidine → 5-Amino-6-(5'-phosphoribosylamino)uracil + Ammonium  (cytosol)
   Genes: WP_035506800.1

Pyrimidine catabolism
1. Dihydrouracil dehydrogenase (NADP) (DURAD), EC 1.3.1.2
   5,6-dihydrouracil + NADP+ ⇌ H+ + NADPH + Uracil  (cytosol)
   Genes: WP_035510788.1

Fatty acid synthesis
1. Fatty acid biosynthesis (n-C20:0) (FASC200ACP)
   3 H+ + Malonyl-[acyl-carrier protein] + 2 NADPH + Octadecanoyl-ACP (n-C18:0ACP) → Acyl carrier protein + CO2 + H2O + 2 NADP+ + Eicosanoyl-ACP (n-C20:0)  (cytosol)

Fructose and mannose metabolism
1. D Fructose 1 phosphate D glyceraldehyde 3 phosphate lyase (FBA2), EC 4.1.2.13
   D-Fructose 1-phosphate ⇌ Dihydroxyacetone phosphate + D-Glyceraldehyde  (cytosol)
   Genes: WP_035506716.1 or WP_074735803.1 or WP_074736391.1
2. D sorbitol dehydrogenase  D fructose producing (SBTD_D2), EC 1.1.1.15
   NAD+ + D-Sorbitol → D-Fructose + H+ + NADH  (cytosol)
   Genes: WP_035508220.1 or WP_074734731.1

Methane metabolism
1. Formate dehydrogenase (FDH), EC 1.2.1.2
   Formate + NAD+ → CO2 + NADH  (cytosol)
   Genes: WP_035507550.1 and WP_074733761.1

Phosphate and sulfur
1. FMN dependent monooxygenase  hexanesulfonate (FDMO3_1)
   O2 + Flavin mononucleotide reduced + Hexanesulfonate → FMN + H+ + H2O + Sulfite + Hexanal  (cytosol)
2. Sulfite reductase  NADPH2 (SULR_1), EC 1.8.1.2
   4 H+ + 3 NADPH + Sulfite → 3 H2O + Hydrogen sulfide + 3 NADP+  (cytosol)
   Genes: WP_035505415.1 or WP_074733987.1

Energy Metabolism
1. Quinon:iron(III) oxidoreductase (FERIRDe)
   2 Fe3+ [extracellular space] + Ubiquinol [cytosol] → 2 Fe2+ [extracellular space] + 2 H+ [extracellular space] + Ubiquinone [cytosol]

Galactose metabolism
1. Galactose 1 phosphate uridylyltransferase (GALT), EC 2.7.7.64
   Alpha-D-Galactose 1-phosphate + H+ + UTP ⇌ Diphosphate + UDPgalactose  (cytosol)
   Genes: WP_074735749.1
2. Raffinose galactohydrolase (RAFGH), EC 3.2.1.22
   H2O + Raffinose → D-Galactose + Sucrose  (cytosol)
   Genes: WP_074735741.1

One carbon pool by folate
1. Glycine cleavage complex (GCCb), EC 2.1.2.10
   5,6,7,8-Tetrahydrofolate + S Aminomethyldihydrolipoylprotein → 5,10-Methylenetetrahydrofolate + Ammonium + Dihydrolipolprotein  (cytosol)
   Genes: WP_083391489.1 or (WP_035505867.1 and WP_083391489.1)

Putative Transporters
1. D-glucarate transport via proton symport, reversible (GLCRt2r)
   D-Glucarate [extracellular space] + H+ [extracellular space] ⇌ D-Glucarate [cytosol] + H+ [cytosol]

Glycogen Metabolism
1. Glycogen hydrolysis by samylases (GLYCOe)
   1124 H2O + Glycogen (n=1500 repeat units) (glc alpha 1,4/6 glc) → 750 D-Glucose + 375 Maltose  (extracellular space)
   Genes: WP_035509394.1

Terpenoid backbone biosynthesis
1. Hydroxymethylglutaryl-CoA lyase (HMGL), EC 4.1.3.4
   Hydroxymethylglutaryl CoA → Acetoacetate + Acetyl-CoA  (cytosol)
   Genes: WP_051744166.1 or WP_074733362.1

Channel-type facilitator
1. Potassium transport out via proton antiport (Kt3r)
   Potassium [cytosol] + H+ [extracellular space] → H+ [cytosol] + Potassium [extracellular space]
   Genes: WP_035505132.1 or WP_035509237.1 or WP_035509239.1 or WP_035509241.1 or WP_035509245.1 or WP_035509247.1

Starch and sucrose metabolism
1. Alpha glucosidase (MALT), EC 3.2.1.20
   H2O + Maltose → 2 D-Glucose  (cytosol)
   Genes: WP_074733215.1

Inositol phosphate metabolism
1. Myo Inositol 1 phosphate synthase (MI1PS), EC 5.5.1.4
   D-Glucose 6-phosphate → 1D-myo-Inositol 1-phosphate  (cytosol)
   Genes: WP_074735301.1

1 2 Propanediol Catabolism
1. Methylmalonate-semialdehyde dehydrogenase (propanol) (MMSAD2), EC 1.2.1.87
   CoA + NAD+ + Propanal ⇌ H+ + NADH + Propanoyl-CoA  (cytosol)
   Genes: WP_074735808.1

Inositol Metabolism
1. Methylmalonate-semialdehyde dehydrogenase (malonic semialdehyde) (MMSAD3), EC 1.2.1.27
   CoA + Malonate semialdehyde + NAD+ → Acetyl-CoA + CO2 + NADH  (cytosol)
   Genes: WP_074735808.1

Other
1. Ammomnium proton dissociation (NH3c)
   H+ + Ammonia ⇌ Ammonium  (cytosol)
   Genes: none (spontaneous)

Biomass and maintenance functions
1. Nucleoside-triphosphatase (ATP) (NTP1), EC 3.6.4.9
   ATP + H2O → ADP + H+ + Phosphate  (cytosol)
   Genes: WP_035509195.1 or WP_074733963.1 or WP_074736304.1
2. ATP maintenance requirement (ATPM), EC 3.6.1.15, 3.6.1.3, 3.6.1.5
   ATP + H2O → ADP + H+ + Phosphate  (cytosol)
   Genes: none (spontaneous)

Photorespiration/Glyoxylate Degredation
1. Oxalate decarboxylase (OXADC), EC 4.1.1.2
   H+ + Oxalate → CO2 + Formate  (cytosol)

Aromatic Acid Breakdown
1. Phenylacetic acid transport via outer membrane porin (PACt1)
   Phenylacetic acid [extracellular space] ⇌ Phenylacetic acid [periplasm]
   Genes: WP_074734600.1

Raffinose Metabolism
1. Raffinose hydrolyzing enzyme (RAFH), EC 3.2.1.26
   H2O + Raffinose → D-Fructose + Melibiose  (cytosol)
   Genes: WP_035507142.1 or WP_074736458.1

Pentose and glucuronate interconversions
1. RBK Dr (RBK_Dr), EC 2.7.1.16, 2.7.1.47
   ATP + D-Ribulose → ADP + H+ + D-Ribulose 5-phosphate  (cytosol)
   Genes: WP_074735488.1

PEP-dependent transporter
1. D-sorbitol transport via PEP:Pyr PTS (SBTpts)
   Phosphoenolpyruvate [cytosol] + D-Sorbitol [extracellular space] → Pyruvate [cytosol] + D-Sorbitol 6-phosphate [cytosol]

Alanine, aspartate and glutamate metabolism
1. Serine-pyruvate aminotransferase (SPTc), EC 2.6.1.51
   Pyruvate + L-Serine ⇌ L-Alanine + Hydroxypyruvate  (cytosol)
   Genes: WP_035507308.1

Oxidoreduction of electron transfer metabolites
1. Succinyl-coA reductase (NADPH) (SSCOARy), EC 1.2.1.76
   H+ + NADPH + Succinyl-CoA ⇌ CoA + NADP+ + Succinic semialdehyde  (cytosol)
   Genes: WP_035506456.1

SUCC transport
1. Succinate transport via ABC system (SUCCabc)
   ATP [cytosol] + H2O [cytosol] + Succinate [extracellular space] → ADP [cytosol] + H+ [cytosol] + Phosphate [cytosol] + Succinate [cytosol]
   Genes: WP_074733155.1

Cofactor and Prosthetic Group Metabolism
1. Hydrogen peroxide reductase (thioredoxin) (THIORDXi), EC 1.11.1.16
   Hydrogen peroxide + Reduced thioredoxin → 2 H2O + Oxidized thioredoxin  (cytosol)
   Genes: (WP_035507150.1 and WP_035511204.1) or (WP_035508689.1 and WP_035510093.1) or (WP_035508689.1 and WP_035511204.1)

Glycine, serine, alanine, and threonine metabolism
1. L-allo-Threonine Aldolase (THRA2i), EC 4.1.2.5
   L-Allo-threonine → Acetaldehyde + Glycine  (cytosol)
   Genes: WP_074733332.1 or WP_074734185.1
2. Threonine aldolase (THRAi), EC 4.1.2.5
   L-Threonine → Acetaldehyde + Glycine  (cytosol)
   Genes: WP_074733332.1 or WP_074734185.1

Thiamine metabolism
1. Thiaminase (TMN), EC 3.5.99.2
   H2O + Thiamin → 4-Amino-5-hydroxymethyl-2-methylpyrimidine + 4-Methyl-5-(2-hydroxyethyl)-thiazole + H+  (cytosol)
   Genes: WP_035507010.1 or WP_074735363.1

Tryptophan metabolism
1. Tryptophan transaminase (TRPTA), EC 2.6.1.27
   2-Oxoglutarate + L-Tryptophan ⇌ L-Glutamate + Indolepyruvate  (cytosol)
   Genes: WP_035506342.1

Aminosugar metabolism
1. UDP-N-acetyl-D-glucosamine 2-epimerase (Hydrolysis) (UAG2EMA), EC 5.1.3.7
   H2O + UDP-N-acetyl-D-glucosamine → N-Acetyl-D-mannosamine + H+ + UDP  (cytosol)
   Genes: WP_035506673.1

UREA CYCLE
1. Urease (UREA), EC 3.5.1.5
   2 H+ + H2O + Urea → CO2 + 2 Ammonium  (cytosol)
   Genes: (WP_035506441.1 and WP_074733098.1 and WP_074733099.1) or (WP_035506433.1 and WP_035506436.1 and WP_035506441.1 and WP_074733096.1 and WP_074733097.1 and WP_074733098.1 and WP_074733099.1)